A KEGG organism pathway
Organism: Prevotella intermedia (Prokaryotes > Bacteria > Bacteroidota > Prevotella)
Derived from the reference map by orthology, which does not show that the pathway is active here.

Reaction sequence 1 (genes listed for only part of it)
Step 1: 5-Phospho-alpha-D-ribose 1-diphosphate + L-Glutamine => 5-Phosphoribosylamine. 5-Phosphoribosylamine + Diphosphate + L-Glutamate <=> L-Glutamine + 5-Phospho-alpha-D-ribose 1-diphosphate + H2O (R01072, EC 2.4.2.14). Catalysed by amidophosphoribosyltransferase: PIN17_A1329.
Step 2: 5-Phosphoribosylamine => 5'-Phosphoribosylglycinamide. ATP + 5-Phosphoribosylamine + Glycine <=> ADP + Orthophosphate + 5'-Phosphoribosylglycinamide (R04144, EC 6.3.4.13). Catalysed by phosphoribosylamine---glycine ligase: purD (PIN17_0477).
Step 3: 5'-Phosphoribosylglycinamide => 5'-Phosphoribosyl-N-formylglycinamide. 10-Formyltetrahydrofolate + 5'-Phosphoribosylglycinamide <=> Tetrahydrofolate + 5'-Phosphoribosyl-N-formylglycinamide (R04325, EC 2.1.2.2). Catalysed by phosphoribosylglycinamide formyltransferase 1: purN (PIN17_A1124).
Step 4: 5'-Phosphoribosyl-N-formylglycinamide => 2-(Formamido)-N1-(5'-phosphoribosyl)acetamidine. ATP + 5'-Phosphoribosyl-N-formylglycinamide + L-Glutamine + H2O <=> ADP + Orthophosphate + 2-(Formamido)-N1-(5'-phosphoribosyl)acetamidine + L-Glutamate (R04463, EC 6.3.5.3). Catalysed by phosphoribosylformylglycinamidine synthase: PIN17_A0297.
Step 5: 2-(Formamido)-N1-(5'-phosphoribosyl)acetamidine => Aminoimidazole ribotide. ATP + 2-(Formamido)-N1-(5'-phosphoribosyl)acetamidine <=> ADP + Orthophosphate + Aminoimidazole ribotide (R04208, EC 6.3.3.1). Catalysed by phosphoribosylformylglycinamidine cyclo-ligase: PIN17_A1651.
Step 6: Aminoimidazole ribotide => 5-Carboxyamino-1-(5-phospho-D-ribosyl)imidazole. Reaction R07404. No gene is listed for this step.
Step 7: 5-Carboxyamino-1-(5-phospho-D-ribosyl)imidazole <=> 1-(5-Phospho-D-ribosyl)-5-amino-4-imidazolecarboxylate (R07405, EC 5.4.99.18). Catalysed by 5-(carboxyamino)imidazole ribonucleotide mutase: purE (PIN17_A0568).
Step 8: 1-(5-Phospho-D-ribosyl)-5-amino-4-imidazolecarboxylate <=> 1-(5'-Phosphoribosyl)-5-amino-4-(N-succinocarboxamide)-imidazole. ATP + 1-(5-Phospho-D-ribosyl)-5-amino-4-imidazolecarboxylate + L-Aspartate <=> ADP + Orthophosphate + 1-(5'-Phosphoribosyl)-5-amino-4-(N-succinocarboxamide)-imidazole (R04591, EC 6.3.2.6). Catalysed by phosphoribosylaminoimidazole-succinocarboxamide synthase: purC (PIN17_A1648).
Step 9: 1-(5'-Phosphoribosyl)-5-amino-4-(N-succinocarboxamide)-imidazole <=> 1-(5'-Phosphoribosyl)-5-amino-4-imidazolecarboxamide. 1-(5'-Phosphoribosyl)-5-amino-4-(N-succinocarboxamide)-imidazole <=> Fumarate + 1-(5'-Phosphoribosyl)-5-amino-4-imidazolecarboxamide (R04559, EC 4.3.2.2). Catalysed by adenylosuccinate lyase: purB (PIN17_A1090).
Step 10: 1-(5'-Phosphoribosyl)-5-amino-4-imidazolecarboxamide => 1-(5'-Phosphoribosyl)-5-formamido-4-imidazolecarboxamide. 10-Formyltetrahydrofolate + 1-(5'-Phosphoribosyl)-5-amino-4-imidazolecarboxamide <=> Tetrahydrofolate + 1-(5'-Phosphoribosyl)-5-formamido-4-imidazolecarboxamide (R04560, EC 2.1.2.3). Catalysed by phosphoribosylaminoimidazolecarboxamide formyltransferase / IMP cyclohydrolase: PIN17_A1098.
Step 11: 1-(5'-Phosphoribosyl)-5-formamido-4-imidazolecarboxamide <=> IMP. IMP + H2O <=> 1-(5'-Phosphoribosyl)-5-formamido-4-imidazolecarboxamide (R01127, EC 3.5.4.10). Catalysed by phosphoribosylaminoimidazolecarboxamide formyltransferase / IMP cyclohydrolase: PIN17_A1098.

Reaction sequence 2 (genes listed for only part of it)
Step 1: IMP => Xanthosine 5'-phosphate. IMP + NAD+ + H2O <=> Xanthosine 5'-phosphate + NADH + H+ (R01130, EC 1.1.1.205). Catalysed by IMP dehydrogenase: guaB (PIN17_A0095).
Step 2: Xanthosine 5'-phosphate => GMP. ATP + Xanthosine 5'-phosphate + Ammonia <=> AMP + Diphosphate + GMP (R01230, EC 6.3.5.2). Catalysed by GMP synthase (glutamine-hydrolysing): PIN17_A1297. Alternatively: ATP + Xanthosine 5'-phosphate + L-Glutamine + H2O <=> AMP + Diphosphate + GMP + L-Glutamate (R01231, EC 6.3.5.2). Catalysed by GMP synthase (glutamine-hydrolysing): PIN17_A1297.
Step 3: GMP <=> GDP. ATP + GMP <=> ADP + GDP (R00332, EC 2.7.4.8). Catalysed by guanylate kinase: gmk (PIN17_A0294).
Step 4: GDP <=> GTP. Reaction R00330. No gene is listed for this step.

Reaction sequence 3 (genes listed for only part of it)
Step 1: AMP => IMP. Reaction R00181. No gene is listed for this step.
Step 2: IMP => Inosine. IMP + H2O <=> Inosine + Orthophosphate (R01126, EC 3.1.3.5). Catalysed by 5'-nucleotidase: PIN17_A1035; 5'/3'-nucleotidase: surE (PIN17_A0110).
Step 3: From the substrate of step 1: AMP => Adenosine. AMP + H2O <=> Adenosine + Orthophosphate (R00183, EC 3.1.3.5). Catalysed by 5'-nucleotidase: PIN17_A1035; 5'/3'-nucleotidase: surE.
Step 4: Adenosine => Inosine. Adenosine + H2O <=> Inosine + Ammonia (R01560, EC 3.5.4.4). Catalysed by purine-nucleoside/S-methyl-5'-thioadenosine phosphorylase / adenosine deaminase: PIN17_A1051.
Step 5: Inosine <=> Hypoxanthine. Inosine + Orthophosphate <=> Hypoxanthine + alpha-D-Ribose 1-phosphate (R01863, EC 2.4.2.1). Catalysed by purine-nucleoside phosphorylase: punA (PIN17_A1802); purine-nucleoside/S-methyl-5'-thioadenosine phosphorylase / adenosine deaminase: PIN17_A1051.
Step 6: Hypoxanthine => Xanthine. Reaction R01768 or R01769. No gene is listed for this step.
Step 7: Xanthine => Urate. Reaction R02103 or R02107. No gene is listed for this step.

Reaction sequence 4 (genes listed for only part of it)
Step 1: IMP => N6-(1,2-Dicarboxyethyl)-AMP. GTP + IMP + L-Aspartate <=> GDP + Orthophosphate + N6-(1,2-Dicarboxyethyl)-AMP (R01135, EC 6.3.4.4). Catalysed by adenylosuccinate synthase: purA (PIN17_A1619).
Step 2: N6-(1,2-Dicarboxyethyl)-AMP => AMP. N6-(1,2-Dicarboxyethyl)-AMP <=> Fumarate + AMP (R01083, EC 4.3.2.2). Catalysed by adenylosuccinate lyase: purB.
Step 3: AMP <=> ADP. ATP + AMP <=> 2 ADP (R00127, EC 2.7.4.3). Catalysed by adenylate kinase: PIN17_A1053.
Step 4: ADP <=> ATP. Reaction R00331. No gene is listed for this step.

Reaction sequence 5 (genes listed for only part of it)
Step 1: GMP => Guanosine. GMP + H2O <=> Guanosine + Orthophosphate (R01227, EC 3.1.3.5). Catalysed by 5'-nucleotidase: PIN17_A1035; 5'/3'-nucleotidase: surE.
Step 2: Guanosine <=> Guanine. Guanosine + Orthophosphate <=> Guanine + alpha-D-Ribose 1-phosphate (R02147, EC 2.4.2.1). Catalysed by purine-nucleoside phosphorylase: punA; purine-nucleoside/S-methyl-5'-thioadenosine phosphorylase / adenosine deaminase: PIN17_A1051.
Step 3: Guanine => Xanthine. Guanine + H2O <=> Xanthine + Ammonia (R01676, EC 3.5.4.3). Catalysed by guanine deaminase: guaD (PIN17_A1488).
Step 4: Xanthine => Urate. Reaction R02103 or R02107. No gene is listed for this step.

Further reactions
* D-Ribose 5-phosphate => 5-Phospho-alpha-D-ribose 1-diphosphate. ATP + D-Ribose 5-phosphate <=> AMP + 5-Phospho-alpha-D-ribose 1-diphosphate (R01049, EC 2.7.6.1). Catalysed by ribose-phosphate pyrophosphokinase: prs (PIN17_A1630).
* 1-(5'-Phosphoribosyl)-5-amino-4-imidazolecarboxamide <=> 5-Amino-4-imidazolecarboxyamide. 1-(5'-Phosphoribosyl)-5-amino-4-imidazolecarboxamide + Diphosphate <=> 5-Amino-4-imidazolecarboxyamide + 5-Phospho-alpha-D-ribose 1-diphosphate (R04378, EC 2.4.2.7). Catalysed by adenine phosphoribosyltransferase: PIN17_A0524.
* Adenine <=> Deoxyadenosine. Deoxyadenosine + Orthophosphate <=> Adenine + 2-Deoxy-D-ribose 1-phosphate (R02557, EC 2.4.2.1). Catalysed by purine-nucleoside phosphorylase: punA.
* Deoxyadenosine => dAMP. ATP + Deoxyadenosine <=> ADP + dAMP (R02089, EC 2.7.1.76). Catalysed by deoxyadenosine/deoxycytidine kinase: PIN17_0289, PIN17_0290.
* dAMP <=> dADP. ATP + dAMP <=> ADP + dADP (R01547, EC 2.7.4.3). Catalysed by adenylate kinase: PIN17_A1053.
* dAMP <=> Deoxyadenosine. dAMP + H2O <=> Deoxyadenosine + Orthophosphate (R02088, EC 3.1.3.5). Catalysed by 5'-nucleotidase: PIN17_A1035; 5'/3'-nucleotidase: surE.
* Deoxyinosine <=> Hypoxanthine. Deoxyinosine + Orthophosphate <=> Hypoxanthine + 2-Deoxy-D-ribose 1-phosphate (R02748, EC 2.4.2.1). Catalysed by purine-nucleoside phosphorylase: punA.
* AMP <=> Adenine. AMP + Diphosphate <=> Adenine + 5-Phospho-alpha-D-ribose 1-diphosphate (R00190, EC 2.4.2.7). Catalysed by adenine phosphoribosyltransferase: PIN17_A0524.
* Adenosine <=> Adenine. Adenosine + Orthophosphate <=> Adenine + alpha-D-Ribose 1-phosphate (R01561, EC 2.4.2.1). Catalysed by purine-nucleoside phosphorylase: punA; purine-nucleoside/S-methyl-5'-thioadenosine phosphorylase / adenosine deaminase: PIN17_A1051.
* Xanthine => Xanthosine 5'-phosphate. Xanthosine 5'-phosphate + Diphosphate <=> Xanthine + 5-Phospho-alpha-D-ribose 1-diphosphate (R02142, EC 2.4.2.22). Catalysed by xanthine phosphoribosyltransferase: xpt (PIN17_A1898).
* Xanthosine 5'-phosphate => Xanthosine. Xanthosine 5'-phosphate + H2O <=> Xanthosine + Orthophosphate (R02719, EC 3.1.3.5). Catalysed by 5'-nucleotidase: PIN17_A1035; 5'/3'-nucleotidase: surE.
* Xanthosine <=> Xanthine. Xanthosine + Orthophosphate <=> Xanthine + alpha-D-Ribose 1-phosphate (R02297, EC 2.4.2.1). Catalysed by purine-nucleoside phosphorylase: punA.
* ATP => dATP. ATP + Formate <=> dATP + CO2 + H2O (R11634, EC 1.1.98.6). Catalysed by ribonucleoside-triphosphate reductase (formate): nrdD (PIN17_0376).
* Guanine => GMP. GMP + Diphosphate <=> Guanine + 5-Phospho-alpha-D-ribose 1-diphosphate (R01229, EC 2.4.2.22). Catalysed by xanthine phosphoribosyltransferase: xpt.
* dGTP => dGMP. dGTP + H2O <=> dGMP + Diphosphate (R01855, EC 3.6.1.-). Catalysed by XTP/dITP diphosphohydrolase: rdgB (PIN17_A0553).
* dGMP <=> Deoxyguanosine. dGMP + H2O <=> Deoxyguanosine + Orthophosphate (R01968, EC 3.1.3.5). Catalysed by 5'-nucleotidase: PIN17_A1035; 5'/3'-nucleotidase: surE.
* dGMP <=> dGDP. ATP + dGMP <=> ADP + dGDP (R02090, EC 2.7.4.8). Catalysed by guanylate kinase: gmk.
* N6-Succino-2-amino-2'-deoxyadenylate => dZMP. N6-Succino-2-amino-2'-deoxyadenylate <=> dZMP + Fumarate (R12851, EC 4.3.2.2). Catalysed by adenylosuccinate lyase: purB.
* dZMP => dZDP. dZMP + ATP <=> dZDP + ADP (R12852, EC 2.7.4.8). Catalysed by guanylate kinase: gmk.
* Deoxyguanosine <=> Guanine. Deoxyguanosine + Orthophosphate <=> Guanine + 2-Deoxy-D-ribose 1-phosphate (R01969, EC 2.4.2.1). Catalysed by purine-nucleoside phosphorylase: punA.
* dGTP => Deoxyguanosine. dGTP + H2O <=> Deoxyguanosine + Triphosphate (R01856, EC 3.1.5.1). Catalysed by dGTPase: PIN17_A0750.
* GTP => Guanosine 3'-diphosphate 5'-triphosphate. ATP + GTP <=> AMP + Guanosine 3'-diphosphate 5'-triphosphate (R00429, EC 2.7.6.5). Catalysed by GTP diphosphokinase / guanosine-3',5'-bis(diphosphate) 3'-diphosphatase: PIN17_0160, PIN17_A0115.
* Guanosine 3',5'-bis(diphosphate) <=> GDP. Guanosine 3',5'-bis(diphosphate) + H2O <=> GDP + Diphosphate (R00336, EC 3.1.7.2). Catalysed by GTP diphosphokinase / guanosine-3',5'-bis(diphosphate) 3'-diphosphatase: PIN17_0160, PIN17_A0115.
* GTP => dGTP. GTP + Formate <=> dGTP + CO2 + H2O (R11633, EC 1.1.98.6). Catalysed by ribonucleoside-triphosphate reductase (formate): nrdD.
* ITP => IMP. ITP + H2O <=> IMP + Diphosphate (R00720, EC 3.6.1.66). Catalysed by XTP/dITP diphosphohydrolase: rdgB.
* alpha-D-Ribose 1-phosphate <=> D-Ribose 5-phosphate (R01057, EC 5.4.2.2). Catalysed by phosphoglucomutase: PIN17_0340.
* XTP => Xanthosine 5'-phosphate. XTP + H2O <=> Xanthosine 5'-phosphate + Diphosphate (R02720, EC 3.6.1.66). Catalysed by XTP/dITP diphosphohydrolase: rdgB.
* dITP => 2'-Deoxyinosine 5'-phosphate. dITP + H2O <=> 2'-Deoxyinosine 5'-phosphate + Diphosphate (R03531, EC 3.6.1.66). Catalysed by XTP/dITP diphosphohydrolase: rdgB.
* 2',3'-Cyclic AMP => 3'-AMP. 2',3'-Cyclic AMP + H2O <=> 3'-AMP (R03537, EC 3.1.4.16). Catalysed by 2',3'-cyclic-nucleotide 2'-phosphodiesterase / 3'-nucleotidase: PIN17_A1181.
* 3'-AMP => Adenosine. 3'-AMP + H2O <=> Adenosine + Orthophosphate (R01562, EC 3.1.3.6). Catalysed by 2',3'-cyclic-nucleotide 2'-phosphodiesterase / 3'-nucleotidase: PIN17_A1181; 5'/3'-nucleotidase: surE.
* 2',3'-Cyclic GMP => Guanosine 3'-phosphate. 2',3'-Cyclic GMP + H2O <=> Guanosine 3'-phosphate (R05135, EC 3.1.4.16). Catalysed by 2',3'-cyclic-nucleotide 2'-phosphodiesterase / 3'-nucleotidase: PIN17_A1181.
* Guanosine 3'-phosphate => Guanosine. Guanosine 3'-phosphate + H2O <=> Guanosine + Orthophosphate (R02148, EC 3.1.3.6). Catalysed by 2',3'-cyclic-nucleotide 2'-phosphodiesterase / 3'-nucleotidase: PIN17_A1181; 5'/3'-nucleotidase: surE.

Name of this pathway: Purine metabolism - Prevotella intermedia
KEGG pathway pit00230
Class: Metabolism > Nucleotide metabolism

Modules complete in this genome
* PRPP biosynthesis, ribose-5P => PRPP (M00005)
